Organism: Dendrothele bispora CBS 962.96. Proteins placed by automatic annotation (unreviewed entries).

Other members. Genes: K435DRAFT_760606 (A0A4S8LLM5)

Pathway: L-lysine degradation via saccharopine pathway (amino-acid degradation) in Dendrothele bispora CBS 962.96.
